L-phenylalanine biosynthesis in Corynebacterium tuberculostearicum

Class: Amino-acid biosynthesis. Proteins placed by automatic annotation (unreviewed entries).

Sub-pathway: phenylpyruvate from prephenate
Step 1 of 1: prephenate dehydratase (EC 4.2.1.51). Genes: pheA (JDP02_04690, A0A8I1HV62)
  prephenate + H(+) = 3-phenylpyruvate + CO2 + H2O [RHEA:21648]
